A KEGG organism pathway
Organism: Heliomicrobium modesticaldum (Prokaryotes > Bacteria > Clostridia > Heliomicrobium)
Projected from a reference pathway through KEGG orthologs, so not all of it need apply to this organism.

## Reactions
  L-Leucine <=> 4-Methyl-2-oxopentanoate. L-Leucine + 2-Oxoglutarate <=> 4-Methyl-2-oxopentanoate + L-Glutamate (R01090, EC 2.6.1.42). Catalysed by branched-chain amino acid aminotransferase: ilvE (HM1_1510), ilvE (HM1_2487).
  (R)-Methylmalonyl-CoA <=> Succinyl-CoA (R00833, EC 5.4.99.2). Catalysed by methylmalonyl-CoA mutase, N-terminal domain: HM1_0376; methylmalonyl-CoA mutase, C-terminal domain: HM1_0377.
  (S)-2-Methylbutanoyl-CoA => 2-Methylbut-2-enoyl-CoA. (S)-2-Methylbutanoyl-CoA + Acceptor <=> 2-Methylbut-2-enoyl-CoA + Reduced acceptor (R03172, EC 1.3.8.1). Catalysed by butyryl-CoA dehydrogenase: HM1_0900.
  2-Methylacetoacetyl-CoA => Propanoyl-CoA + Acetyl-CoA. Propanoyl-CoA + Acetyl-CoA <=> CoA + 2-Methylacetoacetyl-CoA (R00927, EC 2.3.1.16). Catalysed by acetyl-CoA acyltransferase: HM1_0072.
  Acetyl-CoA <=> Acetoacetyl-CoA. 2 Acetyl-CoA <=> CoA + Acetoacetyl-CoA (R00238, EC 2.3.1.16, 2.3.1.9). Catalysed by acetyl-CoA C-acetyltransferase: HM1_0896; acetyl-CoA acyltransferase: HM1_0072.
  2-Methylpropanoyl-CoA => 2-Methylprop-2-enoyl-CoA. 2-Methylpropanoyl-CoA + Acceptor <=> 2-Methylprop-2-enoyl-CoA + Reduced acceptor (R02661, EC 1.3.8.1). Catalysed by butyryl-CoA dehydrogenase: HM1_0900.
  L-Valine <=> 3-Methyl-2-oxobutanoic acid. L-Valine + 2-Oxoglutarate <=> 3-Methyl-2-oxobutanoic acid + L-Glutamate (R01214, EC 2.6.1.42). Catalysed by branched-chain amino acid aminotransferase: ilvE.
  L-Isoleucine <=> (S)-3-Methyl-2-oxopentanoic acid. L-Isoleucine + 2-Oxoglutarate <=> (S)-3-Methyl-2-oxopentanoic acid + L-Glutamate (R02199, EC 2.6.1.42). Catalysed by branched-chain amino acid aminotransferase: ilvE.

The pathway described above: Valine, leucine and isoleucine degradation - Heliomicrobium modesticaldum
KEGG pathway hmo00280
Class: Metabolism > Amino acid metabolism
